Organism: Paramagnetospirillum caucaseum. Proteins placed by automatic annotation (unreviewed entries).

Sub-pathway: S-adenosyl-L-methionine from L-methionine
Step 1 of 1: methionine adenosyltransferase (EC 2.5.1.6). Genes: metK (H261_14380, M3A8X3)
  L-methionine + ATP + H2O = S-adenosyl-L-methionine + phosphate + diphosphate [RHEA:21080]

Pathway: S-adenosyl-L-methionine biosynthesis (amino-acid biosynthesis) in Paramagnetospirillum caucaseum.
